Organism: Actinidia chinensis
Source: MapMan bin assignment (PLAZA 5.0)

Genes assigned to this bin (14):
Actinidia00589, Actinidia06040, Actinidia06095, Actinidia08262, Actinidia12003, Actinidia12864, Actinidia15004, Actinidia15421, Actinidia16357, Actinidia20480, Actinidia28810, Actinidia29452, Actinidia34385, Actinidia38148

MapMan bin: Phytohormone action > signalling peptides > CRP (cysteine-rich-peptide) category > GASA/GAST-peptide activity > GASA-precursor polypeptide
Identifier: 11.10.2.1.1
Parent bin: Phytohormone action > signalling peptides > CRP (cysteine-rich-peptide) category > GASA/GAST-peptide activity
